Phosphatidylcholine biosynthesis in Brassica rapa

Class: Phospholipid metabolism. Proteins placed by automatic annotation (unreviewed entries).

Member: phosphatidyl-N-methylethanolamine N-methyltransferase (EC 2.1.1.71). Genes: Bra008434 (A0A398AIB3)
  a 1,2-diacyl-sn-glycero-3-phospho-N-methylethanolamine + S-adenosyl-L-methionine = a 1,2-diacyl-sn-glycero-3-phospho-N,N-dimethylethanolamine + S-adenosyl-L-homocysteine + H(+) [RHEA:32735]
  a 1,2-diacyl-sn-glycero-3-phospho-N,N-dimethylethanolamine + S-adenosyl-L-methionine = a 1,2-diacyl-sn-glycero-3-phosphocholine + S-adenosyl-L-homocysteine + H(+) [RHEA:32739]
Other members. Genes: Bra002561 (M4CED0), BRAPAZ1V2_A10P17520.2 (A0A3P6CR57), BRAPAZ1V2_A02P28810.2 (A0A8D9H9I3)
